Mureine biosynthesis in Candidatus Riesia pediculicola USDA

Genome GCF_000093065.1 (Gammaproteobacteria); 11 of 11 orthologous groups present.

- MurA, UDP-N-acetylglucosamine enolpyruvyl transferase (COG0766; EC 2.5.1.7): RIEPE_RS00100 (WP_041855161.1, 422 aa)
- MurB, UDP-N-acetylmuramate dehydrogenase (COG0812; 1.3.1.98): RIEPE_RS01795 (WP_013087437.1, 331 aa)
- MurC, UDP-N-acetylmuramate-alanine ligase (COG0773; EC 6.3.2.8): RIEPE_RS02065 (WP_013087544.1, 485 aa)
- MurD, UDP-N-acetylmuramoylalanine-D-glutamate ligase (COG0771; EC 6.3.2.9): RIEPE_RS02750 (WP_013087568.1, 439 aa)
- MurE, UDP-N-acetylmuramyl tripeptide synthase (COG0769; EC 6.3.2.13): RIEPE_RS02095 (WP_013087819.1, 504 aa)
- MurF, UDP-N-acetylmuramyl pentapeptide synthase (COG0770; EC 6.3.2.10): RIEPE_RS02090 (WP_013087887.1, 460 aa)
- Rfe, UDP-N-acetylmuramyl pentapeptide phosphotransferase/UDP-N-acetylglucosamine-1-phosphate transferase (COG0472; EC 2.7.8.13): RIEPE_RS02085 (WP_155760521.1, 335 aa)
- MurG, UDP-N-acetylglucosamine:LPS N-acetylglucosamine transferase (COG0707; EC 2.4.1.227): RIEPE_RS02070 (WP_013087555.1, 357 aa)
- MurI, Glutamate racemase (COG0796; EC 5.1.1.3): RIEPE_RS02230 (WP_013087768.1, 270 aa)
- DdlA, D-alanine-D-alanine ligase (COG1181; EC 6.3.2.4): RIEPE_RS02060 (WP_013087608.1, 308 aa)
- Alr, Alanine racemase (COG0787; EC 5.1.1.1): RIEPE_RS02020 (WP_013087402.1, 362 aa)
